Gut microbiome atlas model msp_1280: Phenylalanine, tyrosine and tryptophan biosynthesis
Organism: Elusimicrobia bacterium UBA1436 (metagenomic species pangenome msp_1280)
3 reactions.
The model file names no subsystems; reactions are grouped by the subsystem or pathway that their identifiers have in BiGG, VMH, KEGG or MetaCyc, so a group may be only a fragment of its pathway.

- ATP + Shikimate → ADP + 3-phosphoshikimate in the cytosol. ATP:shikimate 3-phosphotransferase (EC 2.7.1.71), no gene assigned.
- Phosphoenolpyruvate + 3-phosphoshikimate ⇌ Phosphate + H+ + 5-O--1-Carboxyvinyl-3-phosphoshikimate in the cytosol. Phosphoenolpyruvate:3-phosphoshikimate (EC 2.5.1.19), no gene assigned.
- 5-O--1-Carboxyvinyl-3-phosphoshikimate → Phosphate + H+ + Chorismate in the cytosol. 5-O-(1-Carboxyvinyl)-3-phosphoshikimate phosphate-lyase (EC 4.2.3.5), no gene assigned.